Synaptic vesicle cycle - Carlito syrichta (Philippine tarsier)
KEGG pathway csyr04721
Organism: Carlito syrichta (Philippine tarsier) (Eukaryotes > Animals > Mammals > Primates)
Projected from a reference pathway through KEGG orthologs, so not all of it need apply to this organism.
Class: Organismal Systems > Nervous system

Communication between neurons is mediated by the release of neurotransmitter from synaptic vesicles (SVs). At the nerve terminal, SVs cycle through repetitive episodes of exocytosis and endocytosis. SVs are filled with neurotransmitters by active transport. The loaded SVs are then docked at a specialized region of the presynaptic plasma membrane known as the active zone, where they undergo a priming reaction. Upon arrival of an action potential, Ca2+ enters through voltage-gated channels and neurotransmitter is released by exocytosis, usually in less than a millisecond. After fusion, the vesicle is retrieved by endocytosis and reloaded for another round of exocytosis.

## Interactions and regulation (reference wiring, genes placed by orthology)
* CLTA group (CLTA, CLTB, CLTCL1, CLTC) binds AP2A1 group (AP2A1, AP2A2, AP2B1, AP2M1, AP2S1).
* 103252465 [RAB3A] binds RIMS1.
* STXBP1 binds STX1A group (STX1A, STX1B, STX2, STX3).
* STX1A group binds SNAP25.
* VAMP2 binds STX1A group.
* Calcium cation binds SYT1.
* STX1A group binds VAMP2.

## Genes
* SLC6A2 (103249351): sodium-dependent noradrenaline transporter [K05035]
* NAPA (103249721): alpha-soluble NSF attachment protein isoform X1 [K15296]
* ATP6V0A1 (103250233): V-type proton ATPase 116 kDa subunit a isoform X3 [K02154]
* SLC17A7 (103250585): vesicular glutamate transporter 1 [K12302]
* ATP6V0C (103251303): V-type proton ATPase 16 kDa proteolipid subunit [K02155]
* CACNA1A (103251529): voltage-dependent P/Q-type calcium channel subunit alpha-1A [K04344]
* CPLX2 (103251697): complexin-2 [K15294]
* ATP6V1H (103251850): V-type proton ATPase subunit H [K02144]
* STX1A (103252226): syntaxin-1A [K04560]
* 103252465: ras-related protein Rab-3A [K07882]
* ATP6V1C1 (103254908): V-type proton ATPase subunit C 1 isoform X1 [K02148]
* 103255146: V-type H+-transporting ATPase 16kDa proteolipid subunit [K02155]
* SLC1A7 (103255440): excitatory amino acid transporter 5 isoform X1 [K05618]
* RIMS1 (103255497): regulating synaptic membrane exocytosis protein 1 isoform X2 [K15291]
* ATP6V1E1 (103255516): V-type proton ATPase subunit E 1 [K02150]
* 103255975: dynamin-2 isoform X1 [K23484; EC 3.6.5.5]
* SYT1 (103256027): synaptotagmin-1 isoform X1 [K15290]
* 103256625: dynamin-1 [K01528; EC 3.6.5.5]
* SLC17A6 (103257496): vesicular glutamate transporter 2 [K12302]
* SLC18A3 (103257511): vesicular acetylcholine transporter [K14636]
* ATP6V1A (103257766): V-type proton ATPase catalytic subunit A [K02145; EC 7.1.2.2]
* AP2A1 (103258089): AP-2 complex subunit alpha-1 [K11824]
* SLC1A3 (103258142): excitatory amino acid transporter 1 isoform X1 [K05614]
* 103258166: V-type H+-transporting ATPase 16kDa proteolipid subunit [K02155]
* SLC32A1 (103258846): vesicular inhibitory amino acid transporter [K15015]
* 103259075: V-type H+-transporting ATPase subunit d [K02146]
* ATP6V0A4 (103259170): V-type proton ATPase 116 kDa subunit a [K02154]
* ATP6V1G1 (103259547): V-type proton ATPase subunit G 1 [K02152]
* ATP6V0A2 (103259682): V-type proton ATPase 116 kDa subunit a [K02154]
* CPLX4 (103259862): complexin-4 [K15295]
* ATP6V0B (103260759): V-type proton ATPase 21 kDa proteolipid subunit isoform X2 [K03661]
* SLC6A9 (103260761): sodium- and chloride-dependent glycine transporter 1 isoform X4 [K05038]
* ATP6V1B1 (103261161): V-type proton ATPase subunit B, kidney isoform [K02147]
* UNC13C (103261579): protein unc-13 homolog C isoform X3 [K15293]
* SLC6A4 (103261755): sodium-dependent serotonin transporter [K05037]
* SNAP25 (103261977): synaptosomal-associated protein 25 isoform X1 [K18211]
* SLC6A1 (103262033): sodium- and chloride-dependent GABA transporter 1 [K05034]
* SLC6A11 (103262043): sodium- and chloride-dependent GABA transporter 3 [K05044]
* SLC6A12 (103262570): sodium- and chloride-dependent betaine transporter [K05045]
* SLC6A13 (103262572): sodium- and chloride-dependent GABA transporter 2 [K05046]
* SLC6A7 (103263366): sodium-dependent proline transporter [K05040]
* VAMP2 (103263468): vesicle-associated membrane protein 2 isoform X1 [K13504]
* SLC18A2 (103263556): synaptic vesicular amine transporter [K08155]
* NSF (103263925): vesicle-fusing ATPase [K06027; EC 3.6.4.6]
* STX1B (103264384): syntaxin-1B [K08486]
* STXBP1 (103264405): syntaxin-binding protein 1 [K15292]
* ATP6V1G3 (103264706): LOW QUALITY PROTEIN: V-type proton ATPase subunit G 3 [K02152]
* CLTA (103265266): clathrin light chain A isoform X1 [K04644]
* SLC6A5 (103265403): sodium- and chloride-dependent glycine transporter 2 [K05038]
* SLC1A1 (103265431): excitatory amino acid transporter 3 [K05612]
* UNC13B (103265477): protein unc-13 homolog B isoform X1 [K15293]
* ATP6V1F (103265947): V-type proton ATPase subunit F [K02151]
* AP2A2 (103266304): AP-2 complex subunit alpha-2 isoform X2 [K11824]
* CPLX1 (103266400): complexin-1 [K15294]
* AP2S1 (103266428): AP-2 complex subunit sigma [K11827]
* CPLX3 (103266566): complexin-3 [K15295]
* SLC17A8 (103267083): vesicular glutamate transporter 3 [K12302]
* ATP6V0D2 (103267631): V-type proton ATPase subunit d 2 [K02146]
* ATP6V1C2 (103267979): V-type proton ATPase subunit C 2 isoform X1 [K02148]
* 103268380: V-type H+-transporting ATPase subunit e [K02153]
* ATP6V0E2 (103268402): V-type proton ATPase subunit e 2 [K02153]
* ATP6V0D1 (103269045): V-type proton ATPase subunit d 1 [K02146]
* CLTCL1 (103269435): clathrin heavy chain 2 isoform X2 [K04646]
* ATP6V1G2 (103270146): V-type proton ATPase subunit G 2 isoform X1 [K02152]
* 103270920: V-type H+-transporting ATPase 16kDa proteolipid subunit [K02155]
* SLC6A3 (103271220): sodium-dependent dopamine transporter [K05036]
* STX2 (103271885): syntaxin-2 [K08486]
* SLC1A2 (103272099): excitatory amino acid transporter 2 [K05613]
* SLC1A6 (103272149): excitatory amino acid transporter 4 isoform X1 [K05617]
* ATP6V0E1 (103272319): V-type proton ATPase subunit e 1 [K02153]
* DNM3 (103273209): dynamin-3 isoform X2 [K01528; EC 3.6.5.5]
* AP2M1 (103273270): AP-2 complex subunit mu isoform X2 [K11826]
* STX3 (103273290): syntaxin-3 isoform X2 [K08486]
* CLTC (103273412): clathrin heavy chain 1 isoform X1 [K04646]
* ATP6V1E2 (103274224): V-type proton ATPase subunit E 2 [K02150]
* ATP6V1D (103274462): V-type proton ATPase subunit D [K02149]
* CLTB (103275988): clathrin light chain B [K04645]
* ATP6V1B2 (103276577): V-type proton ATPase subunit B, brain isoform [K02147]
* SLC18A1 (103276578): chromaffin granule amine transporter isoform X1 [K08155]
* AP2B1 (103276834): AP-2 complex subunit beta [K11825]

## Compounds on the reference map, across all species
ATP; L-Glutamate; Glycine; Calcium cation; H+; 4-Aminobutanoate; Histamine; L-Noradrenaline; Serotonin; Acetylcholine; Dopamine; Leu-enkephalin

## Related pathways
* Endocytosis; Glutamatergic synapse; Cholinergic synapse; Serotonergic synapse; GABAergic synapse; Dopaminergic synapse
